A KEGG organism pathway
Organism: Cyanistes caeruleus (blue tit) (Eukaryotes > Animals > Birds > Passeriformes)
Derived from the reference map by orthology, which does not show that the pathway is active here.

Interactions and regulation (reference wiring, genes placed by orthology)
  L-Leucine inhibits SESN2.
  SESN2 inhibits MIOS group (MIOS, SEH1L, WDR24, WDR59, SEC13).
  MIOS group inhibits DEPDC5/NPRL2/NPRL3.
  DEPDC5/NPRL2/NPRL3 inhibits 111929253 [RRAGA_B].
  111929253 [RRAGA_B] binds RRAGD/RRAGC.
  L-Arginine inhibits CASTOR1.
  CASTOR1 inhibits MIOS group.
  CASTOR1 binds CASTOR2.
  AMP activates PRKAA2/PRKAA1.
  PRKAA2/PRKAA1 activates the complex of TSC1/TSC2 + TBC1D7 by phosphorylation.
  PRKAA2/PRKAA1 inhibits MTOR by phosphorylation.
  The complex of TSC1/TSC2 + TBC1D7 inhibits RHEB.
  RHEB activates MTOR.
  MTOR binds MLST8, TELO2, RPTOR and TTI1.
  MTOR activates CLIP1, GRB10, LPIN2/LPIN1/LPIN3 and RPS6KB1 by phosphorylation.
  MTOR inhibits ULK1/ULK2 by phosphorylation.
  TELO2 binds TTI1.
  RPS6KB1 activates EIF4B and RPS6 by phosphorylation.
  The complex of STK11 + STRADA/STRADB + CAB39/CAB39L activates PRKAA2/PRKAA1 by phosphorylation.
  SLC38A9 activates LAMTOR1 group (LAMTOR1, LAMTOR3, LAMTOR4, LAMTOR5).
  LAMTOR1 group activates the complex of 111929253 [RRAGA_B] + RRAGD/RRAGC.
  The complex of 111929253 [RRAGA_B] + RRAGD/RRAGC activates MTOR.
  ATP6V1A group (ATP6V1A, ATP6V1B1, ATP6V1B2, ATP6V1C1, ATP6V1C2, ATP6V1D, ATP6V1E1, ATP6V1G3, ATP6V1G1, ATP6V1H) activates LAMTOR1 group.
  FNIP1/FNIP2 binds FLCN.
  The complex of FLCN + FNIP1/FNIP2 activates the complex of 111929253 [RRAGA_B] + RRAGD/RRAGC.
  SKP2 inhibits 111929253 [RRAGA_B] by ubiquitination.
  RNF152 inhibits 111929253 [RRAGA_B] by ubiquitination.
  WNT1 group (WNT1, WNT2, WNT2B, WNT3A, WNT3, WNT4, WNT5B, WNT5A, WNT6, WNT7A, WNT7B, WNT8B, WNT8A, WNT9B, WNT9A, WNT10A, WNT11, WNT16, 111928735 [WNT11]) activates the complex of FZD7 group (FZD7, FZD2, FZD3, FZD4, FZD5, FZD6, FZD10, FZD9, 111943678 [FZD1_7]) + LRP5/LRP6.
  The complex of FZD7 group + LRP5/LRP6 activates DVL3/DVL1.
  DVL3/DVL1 inhibits GSK3B.
  GSK3B activates the complex of TSC1/TSC2 + TBC1D7 by phosphorylation.
  FZD7 group binds LRP5/LRP6.
  TNFRSF1A activates IKBKB.
  IKBKB inhibits the complex of TSC1/TSC2 + TBC1D7 by phosphorylation.
  DEPTOR/111938090 [DEPTOR] inhibits MTOR.
  PTEN inhibits Phosphatidylinositol-3,4,5-trisphosphate by phosphorylation.
  Phosphatidylinositol-3,4,5-trisphosphate activates PDPK1.
  PDPK1 activates AKT1/AKT3/111922589 [AKT] by phosphorylation.
  AKT1/AKT3/111922589 [AKT] inhibits the complex of TSC1/TSC2 + TBC1D7 by phosphorylation.
  MTOR binds RICTOR.
  MTOR activates RHOA, PRKCA/PRKCB and SGK1 by phosphorylation.
  RICTOR binds MAPKAP1 and PRR5/PRR5L.
  IGF1/INS activates IGF1R/INSR.
  IGF1R/INSR activates GRB2 and IRS1.
  GRB2 activates SOS2/SOS1.
  SOS2/SOS1 activates HRAS/KRAS/NRAS.
  HRAS/KRAS/NRAS activates BRAF/RAF1.
  BRAF/RAF1 activates MAP2K1/MAP2K2 by phosphorylation.
  MAP2K1/MAP2K2 activates MAPK1 by phosphorylation.
  MAPK1 activates RPS6KA3 group (RPS6KA3, RPS6KA6, RPS6KA1, RPS6KA2) by phosphorylation.
  MAPK1 inhibits the complex of TSC1/TSC2 + TBC1D7 by phosphorylation.
  RPS6KA3 group inhibits the complex of TSC1/TSC2 + TBC1D7 by phosphorylation.
  IRS1 activates PIK3CA group (PIK3CA, PIK3CB, PIK3CD, PIK3R3, PIK3R1, PIK3R2) by phosphorylation.
  PIK3CA group activates Phosphatidylinositol-3,4,5-trisphosphate.
  PIK3CA group activates MTOR by phosphorylation.
  GRB10 inhibits IGF1R/INSR.
  RPS6KB1 inhibits IRS1 by phosphorylation.

Genes
  SLC7A5 (111934737): large neutral amino acids transporter small subunit 1 [K13780]
  SLC38A9 (111941485): sodium-coupled neutral amino acid transporter 9 isoform X1 [K14995]
  ATP6V1A (111938686): V-type proton ATPase catalytic subunit A [K02145; EC 7.1.2.2]
  ATP6V1B1 (111929165): uncharacterized protein LOC111929165 [K02147]
  ATP6V1B2 (111938832): V-type proton ATPase subunit B, brain isoform [K02147]
  ATP6V1C1 (111924484): V-type proton ATPase subunit C 1 [K02148]
  ATP6V1C2 (111925957): V-type proton ATPase subunit C 2 isoform X1 [K02148]
  ATP6V1D (111930302): V-type proton ATPase subunit D [K02149]
  ATP6V1E1 (111928065): V-type proton ATPase subunit E 1 [K02150]
  ATP6V1G3 (111932706): V-type proton ATPase subunit G 3 [K02152]
  ATP6V1G1 (111936844): V-type proton ATPase subunit G 1 [K02152]
  ATP6V1H (111924730): V-type proton ATPase subunit H isoform X1 [K02144]
  LAMTOR1 (111940804): ragulator complex protein LAMTOR1-like [K20397]
  LAMTOR3 (111929418): ragulator complex protein LAMTOR3 [K04370]
  LAMTOR4 (111945840): ragulator complex protein LAMTOR4 [K20399]
  LAMTOR5 (111939713): ragulator complex protein LAMTOR5 [K16344]
  FLCN (111936135): folliculin [K09594]
  FNIP1 (111935638): folliculin-interacting protein 1 isoform X1 [K20400]
  FNIP2 (111927869): folliculin-interacting protein 2 isoform X1 [K20401]
  111929253: ras-related GTP-binding protein A [K16185]
  RRAGD (111925730): ras-related GTP-binding protein D [K16186]
  RRAGC (111939013): ras-related GTP-binding protein C isoform X1 [K16186]
  SESN2 (111942919): sestrin-2 isoform X1 [K20394]
  CASTOR1 (111936774): cytosolic arginine sensor for mTORC1 subunit 1 [K23080]
  CASTOR2 (111937644): cytosolic arginine sensor for mTORC1 subunit 2 isoform X1 [K23081]
  MIOS (111924253): GATOR complex protein MIOS isoform X1 [K20407]
  SEH1L (111924997): nucleoporin SEH1 [K14299]
  WDR24 (111944004): GATOR complex protein WDR24 isoform X1 [K20408]
  WDR59 (111934538): GATOR complex protein WDR59 isoform X1 [K20409]
  SEC13 (111934910): protein SEC13 homolog [K14004]
  DEPDC5 (111936620): GATOR complex protein DEPDC5 isoform X1 [K20404]
  NPRL2 (111935188): GATOR complex protein NPRL2 [K20405]
  NPRL3 (111935907): GATOR complex protein NPRL3 isoform X1 [K20406]
  SKP2 (111940976): S-phase kinase-associated protein 2 isoform X1 [K03875]
  RNF152 (111923869): E3 ubiquitin-protein ligase RNF152 [K15705; EC 2.3.2.27]
  RPTOR (111937466): regulatory-associated protein of mTOR isoform X1 [K07204]
  MTOR (111938583): LOW QUALITY PROTEIN: serine/threonine-protein kinase mTOR [K07203; EC 2.7.11.1]
  111938090: DEP domain-containing mTOR-interacting protein-like isoform X1 [K20402]
  DEPTOR (111925050): DEP domain-containing mTOR-interacting protein [K20402]
  MLST8 (111936297): target of rapamycin complex subunit LST8 [K08266]
  TELO2 (111936227): telomere length regulation protein TEL2 homolog [K11137]
  TTI1 (111938157): TELO2-interacting protein 1 homolog [K20403]
  CLIP1 (111936406): CAP-Gly domain-containing linker protein 1 isoform X1 [K10421]
  GRB10 (111925378): growth factor receptor-bound protein 10 [K20064]
  LPIN2 (111923997): phosphatidate phosphatase LPIN2 isoform X1 [K15728; EC 3.1.3.4]
  LPIN1 (111925964): phosphatidate phosphatase LPIN1 isoform X1 [K15728; EC 3.1.3.4]
  LPIN3 (111938258): LOW QUALITY PROTEIN: phosphatidate phosphatase LPIN3 [K15728; EC 3.1.3.4]
  ULK1 (111936486): serine/threonine-protein kinase ULK1 isoform X1 [K21357; EC 2.7.11.1]
  ULK2 (111937813): serine/threonine-protein kinase ULK2 [K08269; EC 2.7.11.1]
  EIF4E (111929417): eukaryotic translation initiation factor 4E [K03259]
  EIF4E1B (111945824): eukaryotic translation initiation factor 4E-like isoform X1 [K03259]
  EIF4E2 (111933605): eukaryotic translation initiation factor 4E type 2 [K03259]
  RPS6KB1 (111937833): ribosomal protein S6 kinase beta-1 [K04688; EC 2.7.11.1]
  EIF4B (111940550): eukaryotic translation initiation factor 4B [K03258]
  RPS6 (111940657): 40S ribosomal protein S6 [K02991]
  STRADA (111940128): STE20-related kinase adapter protein alpha isoform X1 [K08271]
  STRADB (111931991): STE20-related kinase adapter protein beta isoform X1 [K17532]
  STK11 (111940414): serine/threonine-protein kinase STK11 [K07298; EC 2.7.11.1]
  CAB39 (111933755): calcium-binding protein 39 [K08272]
  CAB39L (111939638): calcium-binding protein 39-like isoform X1 [K08272]
  PRKAA2 (111933012): 5'-AMP-activated protein kinase catalytic subunit alpha-2 isoform X1 [K07198; EC 2.7.11.31]
  PRKAA1 (111941521): 5'-AMP-activated protein kinase catalytic subunit alpha-1 [K07198; EC 2.7.11.31]
  TSC1 (111937022): hamartin isoform X1 [K07206]
  TSC2 (111936184): tuberin isoform X1 [K07207]
  TBC1D7 (111923784): TBC1 domain family member 7-like [K20396]
  RHEB (111925444): GTP-binding protein Rheb [K07208]
  WNT1 (111944514): protein Wnt-1-like [K03209]
  WNT2 (111931532): protein Wnt-2 [K00182]
  WNT2B (111939776): protein Wnt-2b [K00182]
  WNT3A (111925567): protein Wnt-3a [K00312]
  WNT3 (111939925): proto-oncogene Wnt-3 [K00312]
  WNT4 (111938570): protein Wnt-4 isoform X1 [K00408]
  WNT5B (111927965): protein Wnt-5b [K00444]
  WNT5A (111935118): protein Wnt-5a [K00444]
  WNT6 (111943653): protein Wnt-6-like [K00445]
  WNT6 (111931742): protein Wnt-6 [K00445]
  WNT7A (111935250): protein Wnt-7a [K00572]
  WNT7B (111923341): protein Wnt-7b [K00572]
  WNT8B (111930909): protein Wnt-8b [K00714]
  WNT8A (111935572): protein Wnt-8a [K00714]
  WNT9B (111940044): protein Wnt-9b [K01064]
  WNT9A (111925470): protein Wnt-9a [K01064]
  WNT10A (111922556): protein Wnt-10a [K01357]
  111928735: protein Wnt-11b-like [K01384]
  WNT11 (111941032): protein Wnt-11 isoform X1 [K01384]
  WNT16 (111923048): protein Wnt-16 [K01558]
  FZD7 (111931995): frizzled-7 [K02432]
  111943678: frizzled-1 [K02432]
  FZD2 (111944337): frizzled-2 [K02235]
  FZD3 (111927353): frizzled-3 [K02329]
  FZD4 (111924964): frizzled-4 [K02354]
  FZD5 (111932008): frizzled-5 [K02375]
  FZD6 (111924483): frizzled-6 [K02376]
  FZD10 (111936339): frizzled-10 [K02842]
  FZD9 (111937611): frizzled-9 [K02842]
  LRP5 (111930126): low-density lipoprotein receptor-related protein 5 isoform X1 [K03068]
  LRP6 (111923353): low-density lipoprotein receptor-related protein 6 isoform X1 [K03068]
  DVL3 (111933402): segment polarity protein dishevelled homolog DVL-3 [K02353]
  DVL1 (111938657): segment polarity protein dishevelled homolog DVL-1 [K02353]
  GSK3B (111938905): glycogen synthase kinase-3 beta isoform X1 [K03083; EC 2.7.11.26]
  TNFRSF1A (111938725): tumor necrosis factor receptor superfamily member 1A [K03158]
  IKBKB (111938770): inhibitor of nuclear factor kappa-B kinase subunit beta [K07209; EC 2.7.11.10]
  INS (111930707): insulin [K04526]
  IGF1 (111936136): insulin-like growth factor I [K05459]
  INSR (111940344): insulin receptor [K04527; EC 2.7.10.1]
  IGF1R (111933868): insulin-like growth factor 1 receptor [K05087; EC 2.7.10.1]
  GRB2 (111937316): growth factor receptor-bound protein 2 [K04364]
  SOS2 (111929515): son of sevenless homolog 2 [K03099]
  SOS1 (111926571): son of sevenless homolog 1 isoform X1 [K03099]
  HRAS (111930717): GTPase HRas [K02833]
  KRAS (111945773): GTPase KRas isoform X1 [K07827]
  NRAS (111939625): GTPase NRas [K07828]
  BRAF (111936843): serine/threonine-protein kinase B-raf [K04365; EC 2.7.11.1]
  RAF1 (111935240): RAF proto-oncogene serine/threonine-protein kinase isoform X1 [K04366; EC 2.7.11.1]
  MAP2K1 (111933966): dual specificity mitogen-activated protein kinase kinase 1 [K04368; EC 2.7.12.2]
  MAP2K2 (111940193): dual specificity mitogen-activated protein kinase kinase 2 [K04369; EC 2.7.12.2]
  MAPK1 (111936534): mitogen-activated protein kinase 1 [K04371; EC 2.7.11.24]
  RPS6KA3 (111922881): ribosomal protein S6 kinase alpha-3 isoform X1 [K04373; EC 2.7.11.1]
  RPS6KA6 (111928570): ribosomal protein S6 kinase alpha-6 isoform X1 [K04373; EC 2.7.11.1]
  RPS6KA1 (111939088): ribosomal protein S6 kinase alpha-1 isoform X1 [K04373; EC 2.7.11.1]
  RPS6KA2 (111926930): ribosomal protein S6 kinase alpha-2 isoform X1 [K04373; EC 2.7.11.1]
  IRS1 (111933626): insulin receptor substrate 1 [K16172]
  PIK3R3 (111933104): phosphatidylinositol 3-kinase regulatory subunit gamma [K02649]
  PIK3R1 (111941370): phosphatidylinositol 3-kinase regulatory subunit alpha isoform X1 [K02649]
  PIK3R2 (111940405): phosphatidylinositol 3-kinase regulatory subunit beta [K02649]
  PIK3CA (111933356): phosphatidylinositol 4,5-bisphosphate 3-kinase catalytic subunit alpha isoform [K00922; EC 2.7.1.153]
  PIK3CB (111933753): phosphatidylinositol 4,5-bisphosphate 3-kinase catalytic subunit beta isoform [K00922; EC 2.7.1.153]
  PIK3CD (111938683): phosphatidylinositol 4,5-bisphosphate 3-kinase catalytic subunit delta isoform isoform X1 [K00922; EC 2.7.1.153]
  PTEN (111931632): phosphatidylinositol 3,4,5-trisphosphate 3-phosphatase and dual-specificity protein phosphatase PTEN [K01110; EC 3.1.3.16, 3.1.3.48, 3.1.3.67]
  PDPK1 (111936219): 3-phosphoinositide-dependent protein kinase 1 isoform X1 [K06276; EC 2.7.11.1]
  AKT1 (111929760): RAC-alpha serine/threonine-protein kinase [K04456; EC 2.7.11.1]
  111922589: RAC-beta serine/threonine-protein kinase-like isoform X1 [K04456; EC 2.7.11.1]
  AKT3 (111927570): RAC-gamma serine/threonine-protein kinase [K04456; EC 2.7.11.1]
  MAPKAP1 (111937130): target of rapamycin complex 2 subunit MAPKAP1 isoform X1 [K20410]
  RICTOR (111941381): rapamycin-insensitive companion of mTOR [K08267]
  PRR5 (111923324): proline-rich protein 5-like isoform X1 [K20411]
  PRR5L (111930106): proline-rich protein 5-like isoform X1 [K20411]
  RHOA (111935135): transforming protein RhoA [K04513]
  PRKCA (111937433): protein kinase C alpha type isoform X1 [K02677; EC 2.7.11.13]
  PRKCB (111936199): protein kinase C beta type isoform X1 [K19662; EC 2.7.11.13]
  SGK1 (111927653): serine/threonine-protein kinase Sgk1 isoform X1 [K13302; EC 2.7.11.1]

The pathway described above: mTOR signaling pathway - Cyanistes caeruleus (blue tit)
KEGG pathway ccae04150
Class: Environmental Information Processing > Signal transduction
